Carubv10000736m.g targets
Capsella rubella, PlantRegMap

Method: promoter scan with the factor's binding motif, no further support

Genes with the motif in their promoter (1319):
Carubv10000029m.g, Carubv10000048m.g, Carubv10000058m.g, Carubv10000075m.g, Carubv10000090m.g, Carubv10000099m.g, Carubv10000105m.g, Carubv10000110m.g, Carubv10000130m.g, Carubv10000149m.g, Carubv10000174m.g, Carubv10000278m.g, Carubv10000289m.g, Carubv10000305m.g, Carubv10000322m.g, Carubv10000338m.g, Carubv10000392m.g, Carubv10000413m.g, Carubv10000415m.g, Carubv10000466m.g, Carubv10000481m.g, Carubv10000490m.g, Carubv10000493m.g, Carubv10000502m.g, Carubv10000556m.g,
Carubv10000559m.g, Carubv10000560m.g, Carubv10000565m.g, Carubv10000597m.g, Carubv10000599m.g, Carubv10000606m.g, Carubv10000617m.g, Carubv10000633m.g, Carubv10000657m.g, Carubv10000678m.g, Carubv10000684m.g, Carubv10000727m.g, Carubv10000729m.g, Carubv10000785m.g, Carubv10000796m.g, Carubv10000817m.g, Carubv10000828m.g, Carubv10000861m.g, Carubv10000868m.g, Carubv10000879m.g, Carubv10000906m.g, Carubv10000935m.g, Carubv10000936m.g, Carubv10000986m.g, Carubv10000990m.g,
Carubv10000994m.g, Carubv10001015m.g, Carubv10001043m.g, Carubv10001046m.g, Carubv10001061m.g, Carubv10001062m.g, Carubv10001157m.g, Carubv10001170m.g, Carubv10001173m.g, Carubv10001182m.g, Carubv10001202m.g, Carubv10001217m.g, Carubv10001246m.g, Carubv10001250m.g, Carubv10001292m.g, Carubv10001353m.g, Carubv10001365m.g, Carubv10001410m.g, Carubv10001420m.g, Carubv10001449m.g, Carubv10001452m.g, Carubv10001453m.g, Carubv10001485m.g, Carubv10001543m.g, Carubv10001567m.g,
Carubv10001574m.g, Carubv10001595m.g, Carubv10001600m.g, Carubv10001670m.g, Carubv10001676m.g, Carubv10001687m.g, Carubv10001707m.g, Carubv10001771m.g, Carubv10001775m.g, Carubv10001828m.g, Carubv10001889m.g, Carubv10001893m.g, Carubv10001895m.g, Carubv10001920m.g, Carubv10001930m.g, Carubv10001954m.g, Carubv10001975m.g, Carubv10001986m.g, Carubv10001995m.g, Carubv10002004m.g, Carubv10002081m.g, Carubv10002113m.g, Carubv10002121m.g, Carubv10002151m.g, Carubv10002201m.g,
Carubv10002253m.g, Carubv10002274m.g, Carubv10002285m.g, Carubv10002301m.g, Carubv10002302m.g, Carubv10002316m.g, Carubv10002381m.g, Carubv10002387m.g, Carubv10002411m.g, Carubv10002413m.g, Carubv10002421m.g, Carubv10002423m.g, Carubv10002427m.g, Carubv10002472m.g, Carubv10002507m.g, Carubv10002548m.g, Carubv10002569m.g, Carubv10002632m.g, Carubv10002691m.g, Carubv10002711m.g, Carubv10002714m.g, Carubv10002723m.g, Carubv10002741m.g, Carubv10002742m.g, Carubv10002743m.g,
Carubv10002745m.g, Carubv10002786m.g, Carubv10002867m.g, Carubv10002878m.g, Carubv10002903m.g, Carubv10002933m.g, Carubv10002990m.g, Carubv10003005m.g, Carubv10003017m.g, Carubv10003028m.g, Carubv10003042m.g, Carubv10003045m.g, Carubv10003056m.g, Carubv10003069m.g, Carubv10003125m.g, Carubv10003147m.g, Carubv10003152m.g, Carubv10003169m.g, Carubv10003225m.g, Carubv10003375m.g, Carubv10003396m.g, Carubv10003404m.g, Carubv10003437m.g, Carubv10003438m.g, Carubv10003477m.g,
Carubv10003518m.g, Carubv10003535m.g, Carubv10003545m.g, Carubv10003611m.g, Carubv10003615m.g, Carubv10003646m.g, Carubv10003692m.g, Carubv10003694m.g, Carubv10003717m.g, Carubv10003740m.g, Carubv10003764m.g, Carubv10003785m.g, Carubv10003818m.g, Carubv10003844m.g, Carubv10003908m.g, Carubv10003921m.g, Carubv10003966m.g, Carubv10003969m.g, Carubv10003980m.g, Carubv10003989m.g, Carubv10004001m.g, Carubv10004003m.g, Carubv10004031m.g, Carubv10004054m.g, Carubv10004085m.g,
Carubv10004092m.g, Carubv10004094m.g, Carubv10004100m.g, Carubv10004115m.g, Carubv10004129m.g, Carubv10004160m.g, Carubv10004174m.g, Carubv10004244m.g, Carubv10004257m.g, Carubv10004271m.g, Carubv10004273m.g, Carubv10004278m.g, Carubv10004328m.g, Carubv10004330m.g, Carubv10004366m.g, Carubv10004374m.g, Carubv10004412m.g, Carubv10004421m.g, Carubv10004436m.g, Carubv10004470m.g, Carubv10004471m.g, Carubv10004472m.g, Carubv10004508m.g, Carubv10004509m.g, Carubv10004512m.g,
Carubv10004518m.g, Carubv10004547m.g, Carubv10004586m.g, Carubv10004605m.g, Carubv10004632m.g, Carubv10004636m.g, Carubv10004643m.g, Carubv10004733m.g, Carubv10004734m.g, Carubv10004765m.g, Carubv10004836m.g, Carubv10004886m.g, Carubv10004923m.g, Carubv10004930m.g, Carubv10004935m.g, Carubv10004949m.g, Carubv10004951m.g, Carubv10005011m.g, Carubv10005013m.g, Carubv10005028m.g, Carubv10005108m.g, Carubv10005125m.g, Carubv10005126m.g, Carubv10005186m.g, Carubv10005195m.g,
Carubv10005197m.g, Carubv10005240m.g, Carubv10005329m.g, Carubv10005366m.g, Carubv10005401m.g, Carubv10005444m.g, Carubv10005497m.g, Carubv10005507m.g, Carubv10005559m.g, Carubv10005606m.g, Carubv10005630m.g, Carubv10005631m.g, Carubv10005632m.g, Carubv10005640m.g, Carubv10005661m.g, Carubv10005663m.g, Carubv10005707m.g, Carubv10005722m.g, Carubv10005731m.g, Carubv10005750m.g, Carubv10005783m.g, Carubv10005817m.g, Carubv10005846m.g, Carubv10005873m.g, Carubv10005909m.g,
Carubv10005911m.g, Carubv10005935m.g, Carubv10005958m.g, Carubv10005978m.g, Carubv10006056m.g, Carubv10006106m.g, Carubv10006211m.g, Carubv10006225m.g, Carubv10006242m.g, Carubv10006278m.g, Carubv10006293m.g, Carubv10006314m.g, Carubv10006325m.g, Carubv10006341m.g, Carubv10006421m.g, Carubv10006434m.g, Carubv10006515m.g, Carubv10006517m.g, Carubv10006530m.g, Carubv10006532m.g, Carubv10006546m.g, Carubv10006547m.g, Carubv10006551m.g, Carubv10006558m.g, Carubv10006575m.g,
Carubv10006579m.g, Carubv10006596m.g, Carubv10006623m.g, Carubv10006674m.g, Carubv10006722m.g, Carubv10006759m.g, Carubv10006812m.g, Carubv10006841m.g, Carubv10006879m.g, Carubv10006914m.g, Carubv10006915m.g, Carubv10006925m.g, Carubv10006987m.g, Carubv10007028m.g, Carubv10007041m.g, Carubv10007044m.g, Carubv10007046m.g, Carubv10007075m.g, Carubv10007079m.g, Carubv10007126m.g, Carubv10007139m.g, Carubv10007152m.g, Carubv10007164m.g, Carubv10007167m.g, Carubv10007191m.g,
Carubv10007199m.g, Carubv10007224m.g, Carubv10007241m.g, Carubv10007255m.g, Carubv10007282m.g, Carubv10007298m.g, Carubv10007330m.g, Carubv10007331m.g, Carubv10007348m.g, Carubv10007368m.g, Carubv10007404m.g, Carubv10007418m.g, Carubv10007425m.g, Carubv10007498m.g, Carubv10007521m.g, Carubv10007533m.g, Carubv10007541m.g, Carubv10007565m.g, Carubv10007577m.g, Carubv10007610m.g, Carubv10007616m.g, Carubv10007639m.g, Carubv10007641m.g, Carubv10007655m.g, Carubv10007687m.g,
Carubv10007705m.g, Carubv10007719m.g, Carubv10007732m.g, Carubv10007759m.g, Carubv10007803m.g, Carubv10007827m.g, Carubv10007837m.g, Carubv10007875m.g, Carubv10007909m.g, Carubv10007978m.g, Carubv10007989m.g, Carubv10008012m.g, Carubv10008058m.g, Carubv10008083m.g, Carubv10008125m.g, Carubv10008144m.g, Carubv10008207m.g, Carubv10008215m.g, Carubv10008227m.g, Carubv10008277m.g, Carubv10008283m.g, Carubv10008307m.g, Carubv10008324m.g, Carubv10008357m.g, Carubv10008360m.g,
Carubv10008433m.g, Carubv10008463m.g, Carubv10008472m.g, Carubv10008480m.g, Carubv10008493m.g, Carubv10008530m.g, Carubv10008542m.g, Carubv10008567m.g, Carubv10008580m.g, Carubv10008584m.g, Carubv10008596m.g, Carubv10008619m.g, Carubv10008622m.g, Carubv10008624m.g, Carubv10008627m.g, Carubv10008628m.g, Carubv10008631m.g, Carubv10008636m.g, Carubv10008658m.g, Carubv10008674m.g, Carubv10008726m.g, Carubv10008744m.g, Carubv10008745m.g, Carubv10008767m.g, Carubv10008801m.g,
Carubv10008806m.g, Carubv10008810m.g, Carubv10008828m.g, Carubv10008847m.g, Carubv10008861m.g, Carubv10008895m.g, Carubv10008908m.g, Carubv10008949m.g, Carubv10008958m.g, Carubv10008983m.g, Carubv10008986m.g, Carubv10008999m.g, Carubv10009005m.g, Carubv10009029m.g, Carubv10009033m.g, Carubv10009056m.g, Carubv10009057m.g, Carubv10009087m.g, Carubv10009096m.g, Carubv10009108m.g, Carubv10009111m.g, Carubv10009116m.g, Carubv10009129m.g, Carubv10009132m.g, Carubv10009139m.g,
Carubv10009176m.g, Carubv10009179m.g, Carubv10009224m.g, Carubv10009227m.g, Carubv10009235m.g, Carubv10009239m.g, Carubv10009258m.g, Carubv10009263m.g, Carubv10009288m.g, Carubv10009382m.g, Carubv10009398m.g, Carubv10009401m.g, Carubv10009423m.g, Carubv10009487m.g, Carubv10009509m.g, Carubv10009512m.g, Carubv10009524m.g, Carubv10009531m.g, Carubv10009534m.g, Carubv10009542m.g, Carubv10009571m.g, Carubv10009575m.g, Carubv10009579m.g, Carubv10009645m.g, Carubv10009647m.g,
Carubv10009658m.g, Carubv10009669m.g, Carubv10009672m.g, Carubv10009681m.g, Carubv10009695m.g, Carubv10009718m.g, Carubv10009775m.g, Carubv10009776m.g, Carubv10009793m.g, Carubv10009806m.g, Carubv10009807m.g, Carubv10009856m.g, Carubv10009908m.g, Carubv10009939m.g, Carubv10009940m.g, Carubv10009947m.g, Carubv10010044m.g, Carubv10010050m.g, Carubv10010078m.g, Carubv10010090m.g, Carubv10010094m.g, Carubv10010116m.g, Carubv10010122m.g, Carubv10010140m.g, Carubv10010150m.g,
Carubv10010162m.g, Carubv10010179m.g, Carubv10010193m.g, Carubv10010206m.g, Carubv10010322m.g, Carubv10010340m.g, Carubv10010393m.g, Carubv10010412m.g, Carubv10010432m.g, Carubv10010475m.g, Carubv10010478m.g, Carubv10010490m.g, Carubv10010569m.g, Carubv10010605m.g, Carubv10010613m.g, Carubv10010676m.g, Carubv10010695m.g, Carubv10010715m.g, Carubv10010729m.g, Carubv10010748m.g, Carubv10010769m.g, Carubv10010773m.g, Carubv10010808m.g, Carubv10010816m.g, Carubv10010828m.g,
Carubv10010938m.g, Carubv10010980m.g, Carubv10010996m.g, Carubv10011004m.g, Carubv10011029m.g, Carubv10011049m.g, Carubv10011050m.g, Carubv10011062m.g, Carubv10011065m.g, Carubv10011207m.g, Carubv10011237m.g, Carubv10011245m.g, Carubv10011261m.g, Carubv10011355m.g, Carubv10011438m.g, Carubv10011452m.g, Carubv10011540m.g, Carubv10011543m.g, Carubv10011559m.g, Carubv10011569m.g, Carubv10011589m.g, Carubv10011619m.g, Carubv10011641m.g, Carubv10011656m.g, Carubv10011723m.g,
Carubv10011731m.g, Carubv10011748m.g, Carubv10011770m.g, Carubv10011780m.g, Carubv10011824m.g, Carubv10011828m.g, Carubv10011842m.g, Carubv10011925m.g, Carubv10011958m.g, Carubv10011969m.g, Carubv10012026m.g, Carubv10012049m.g, Carubv10012064m.g, Carubv10012080m.g, Carubv10012088m.g, Carubv10012127m.g, Carubv10012152m.g, Carubv10012154m.g, Carubv10012197m.g, Carubv10012235m.g, Carubv10012274m.g, Carubv10012337m.g, Carubv10012348m.g, Carubv10012352m.g, Carubv10012365m.g,
Carubv10012391m.g, Carubv10012401m.g, Carubv10012407m.g, Carubv10012408m.g, Carubv10012417m.g, Carubv10012425m.g, Carubv10012448m.g, Carubv10012458m.g, Carubv10012498m.g, Carubv10012512m.g, Carubv10012522m.g, Carubv10012552m.g, Carubv10012573m.g, Carubv10012574m.g, Carubv10012580m.g, Carubv10012584m.g, Carubv10012585m.g, Carubv10012595m.g, Carubv10012596m.g, Carubv10012641m.g, Carubv10012646m.g, Carubv10012709m.g, Carubv10012711m.g, Carubv10012720m.g, Carubv10012722m.g,
Carubv10012725m.g, Carubv10012731m.g, Carubv10012764m.g, Carubv10012810m.g, Carubv10012842m.g, Carubv10012888m.g, Carubv10012901m.g, Carubv10012902m.g, Carubv10012907m.g, Carubv10012924m.g, Carubv10012954m.g, Carubv10012994m.g, Carubv10013035m.g, Carubv10013043m.g, Carubv10013046m.g, Carubv10013048m.g, Carubv10013104m.g, Carubv10013172m.g, Carubv10013201m.g, Carubv10013208m.g, Carubv10013218m.g, Carubv10013226m.g, Carubv10013246m.g, Carubv10013256m.g, Carubv10013261m.g,
Carubv10013264m.g, Carubv10013271m.g, Carubv10013272m.g, Carubv10013342m.g, Carubv10013345m.g, Carubv10013406m.g, Carubv10013416m.g, Carubv10013425m.g, Carubv10013431m.g, Carubv10013451m.g, Carubv10013457m.g, Carubv10013458m.g, Carubv10013473m.g, Carubv10013484m.g, Carubv10013496m.g, Carubv10013506m.g, Carubv10013527m.g, Carubv10013531m.g, Carubv10013549m.g, Carubv10013554m.g, Carubv10013585m.g, Carubv10013608m.g, Carubv10013621m.g, Carubv10013635m.g, Carubv10013641m.g,
Carubv10013650m.g, Carubv10013664m.g, Carubv10013670m.g, Carubv10013680m.g, Carubv10013683m.g, Carubv10013684m.g, Carubv10013722m.g, Carubv10013727m.g, Carubv10013729m.g, Carubv10013730m.g, Carubv10013743m.g, Carubv10013753m.g, Carubv10013778m.g, Carubv10013786m.g, Carubv10013819m.g, Carubv10013822m.g, Carubv10013838m.g, Carubv10013851m.g, Carubv10013873m.g, Carubv10013888m.g, Carubv10013891m.g, Carubv10013944m.g, Carubv10013956m.g, Carubv10013975m.g, Carubv10013996m.g,
Carubv10013998m.g, Carubv10014017m.g, Carubv10014024m.g, Carubv10014025m.g, Carubv10014063m.g, Carubv10014071m.g, Carubv10014111m.g, Carubv10014131m.g, Carubv10014164m.g, Carubv10014167m.g, Carubv10014169m.g, Carubv10014197m.g, Carubv10014206m.g, Carubv10014215m.g, Carubv10014252m.g, Carubv10014279m.g, Carubv10014314m.g, Carubv10014331m.g, Carubv10014346m.g, Carubv10014351m.g, Carubv10014365m.g, Carubv10014387m.g, Carubv10014401m.g, Carubv10014416m.g, Carubv10014428m.g,
Carubv10014430m.g, Carubv10014455m.g, Carubv10014482m.g, Carubv10014569m.g, Carubv10014577m.g, Carubv10014584m.g, Carubv10014599m.g, Carubv10014664m.g, Carubv10014704m.g, Carubv10014707m.g, Carubv10014764m.g, Carubv10014774m.g, Carubv10014835m.g, Carubv10014843m.g, Carubv10014846m.g, Carubv10014879m.g, Carubv10014902m.g, Carubv10014950m.g, Carubv10014951m.g, Carubv10014982m.g, Carubv10015055m.g, Carubv10015082m.g, Carubv10015166m.g, Carubv10015215m.g, Carubv10015220m.g,
Carubv10015230m.g, Carubv10015238m.g, Carubv10015266m.g, Carubv10015282m.g, Carubv10015330m.g, Carubv10015339m.g, Carubv10015470m.g, Carubv10015560m.g, Carubv10015573m.g, Carubv10015594m.g, Carubv10015600m.g, Carubv10015663m.g, Carubv10015675m.g, Carubv10015680m.g, Carubv10015687m.g, Carubv10015692m.g, Carubv10015777m.g, Carubv10015786m.g, Carubv10015802m.g, Carubv10015865m.g, Carubv10015880m.g, Carubv10015906m.g, Carubv10015916m.g, Carubv10015930m.g, Carubv10015948m.g,
Carubv10015957m.g, Carubv10015990m.g, Carubv10016021m.g, Carubv10016037m.g, Carubv10016055m.g, Carubv10016066m.g, Carubv10016126m.g, Carubv10016130m.g, Carubv10016162m.g, Carubv10016184m.g, Carubv10016215m.g, Carubv10016223m.g, Carubv10016238m.g, Carubv10016266m.g, Carubv10016275m.g, Carubv10016302m.g, Carubv10016307m.g, Carubv10016342m.g, Carubv10016361m.g, Carubv10016388m.g, Carubv10016430m.g, Carubv10016479m.g, Carubv10016480m.g, Carubv10016485m.g, Carubv10016495m.g,
Carubv10016497m.g, Carubv10016548m.g, Carubv10016571m.g, Carubv10016595m.g, Carubv10016639m.g, Carubv10016648m.g, Carubv10016654m.g, Carubv10016713m.g, Carubv10016747m.g, Carubv10016768m.g, Carubv10016776m.g, Carubv10016812m.g, Carubv10016826m.g, Carubv10016858m.g, Carubv10016865m.g, Carubv10016874m.g, Carubv10016934m.g, Carubv10016966m.g, Carubv10016970m.g, Carubv10016983m.g, Carubv10016994m.g, Carubv10017038m.g, Carubv10017049m.g, Carubv10017058m.g, Carubv10017062m.g,
Carubv10017072m.g, Carubv10017130m.g, Carubv10017159m.g, Carubv10017162m.g, Carubv10017167m.g, Carubv10017211m.g, Carubv10017228m.g, Carubv10017248m.g, Carubv10017276m.g, Carubv10017302m.g, Carubv10017305m.g, Carubv10017372m.g, Carubv10017379m.g, Carubv10017380m.g, Carubv10017414m.g, Carubv10017419m.g, Carubv10017435m.g, Carubv10017441m.g, Carubv10017451m.g, Carubv10017462m.g, Carubv10017499m.g, Carubv10017515m.g, Carubv10017517m.g, Carubv10017519m.g, Carubv10017554m.g,
Carubv10017563m.g, Carubv10017599m.g, Carubv10017637m.g, Carubv10017657m.g, Carubv10017673m.g, Carubv10017702m.g, Carubv10017708m.g, Carubv10017718m.g, Carubv10017741m.g, Carubv10017752m.g, Carubv10017755m.g, Carubv10017756m.g, Carubv10017759m.g, Carubv10017767m.g, Carubv10017779m.g, Carubv10017799m.g, Carubv10017802m.g, Carubv10017816m.g, Carubv10017861m.g, Carubv10017912m.g, Carubv10017944m.g, Carubv10017962m.g, Carubv10017963m.g, Carubv10017979m.g, Carubv10018038m.g,
Carubv10018075m.g, Carubv10018099m.g, Carubv10018112m.g, Carubv10018123m.g, Carubv10018128m.g, Carubv10018148m.g, Carubv10018163m.g, Carubv10018171m.g, Carubv10018181m.g, Carubv10018216m.g, Carubv10018262m.g, Carubv10018279m.g, Carubv10018346m.g, Carubv10018367m.g, Carubv10018368m.g, Carubv10018377m.g, Carubv10018380m.g, Carubv10018394m.g, Carubv10018427m.g, Carubv10018432m.g, Carubv10018438m.g, Carubv10018446m.g, Carubv10018447m.g, Carubv10018459m.g, Carubv10018462m.g,
Carubv10018481m.g, Carubv10018524m.g, Carubv10018543m.g, Carubv10018546m.g, Carubv10018547m.g, Carubv10018577m.g, Carubv10018584m.g, Carubv10018619m.g, Carubv10018624m.g, Carubv10018629m.g, Carubv10018676m.g, Carubv10018688m.g, Carubv10018717m.g, Carubv10018744m.g, Carubv10018757m.g, Carubv10018766m.g, Carubv10018840m.g, Carubv10018844m.g, Carubv10018872m.g, Carubv10018900m.g, Carubv10018921m.g, Carubv10018940m.g, Carubv10018992m.g, Carubv10018997m.g, Carubv10019021m.g,
Carubv10019030m.g, Carubv10019049m.g, Carubv10019060m.g, Carubv10019125m.g, Carubv10019133m.g, Carubv10019166m.g, Carubv10019171m.g, Carubv10019201m.g, Carubv10019204m.g, Carubv10019213m.g, Carubv10019242m.g, Carubv10019258m.g, Carubv10019280m.g, Carubv10019293m.g, Carubv10019296m.g, Carubv10019312m.g, Carubv10019330m.g, Carubv10019344m.g, Carubv10019357m.g, Carubv10019385m.g, Carubv10019429m.g, Carubv10019455m.g, Carubv10019494m.g, Carubv10019501m.g, Carubv10019504m.g,
Carubv10019527m.g, Carubv10019530m.g, Carubv10019547m.g, Carubv10019557m.g, Carubv10019572m.g, Carubv10019586m.g, Carubv10019623m.g, Carubv10019639m.g, Carubv10019643m.g, Carubv10019650m.g, Carubv10019661m.g, Carubv10019742m.g, Carubv10019749m.g, Carubv10019753m.g, Carubv10019771m.g, Carubv10019796m.g, Carubv10019847m.g, Carubv10019858m.g, Carubv10019873m.g, Carubv10019885m.g, Carubv10019896m.g, Carubv10019903m.g, Carubv10019951m.g, Carubv10019970m.g, Carubv10019971m.g,
Carubv10019987m.g, Carubv10020016m.g, Carubv10020046m.g, Carubv10020052m.g, Carubv10020054m.g, Carubv10020067m.g, Carubv10020071m.g, Carubv10020074m.g, Carubv10020086m.g, Carubv10020134m.g, Carubv10020143m.g, Carubv10020162m.g, Carubv10020174m.g, Carubv10020184m.g, Carubv10020203m.g, Carubv10020208m.g, Carubv10020209m.g, Carubv10020220m.g, Carubv10020273m.g, Carubv10020303m.g, Carubv10020377m.g, Carubv10020409m.g, Carubv10020412m.g, Carubv10020422m.g, Carubv10020424m.g,
Carubv10020449m.g, Carubv10020450m.g, Carubv10020457m.g, Carubv10020471m.g, Carubv10020514m.g, Carubv10020520m.g, Carubv10020527m.g, Carubv10020580m.g, Carubv10020582m.g, Carubv10020605m.g, Carubv10020626m.g, Carubv10020627m.g, Carubv10020640m.g, Carubv10020656m.g, Carubv10020685m.g, Carubv10020694m.g, Carubv10020705m.g, Carubv10020762m.g, Carubv10020769m.g, Carubv10020821m.g, Carubv10020890m.g, Carubv10020943m.g, Carubv10020950m.g, Carubv10020962m.g, Carubv10020983m.g,
Carubv10020987m.g, Carubv10021011m.g, Carubv10021033m.g, Carubv10021034m.g, Carubv10021036m.g, Carubv10021044m.g, Carubv10021078m.g, Carubv10021101m.g, Carubv10021114m.g, Carubv10021145m.g, Carubv10021181m.g, Carubv10021200m.g, Carubv10021211m.g, Carubv10021269m.g, Carubv10021285m.g, Carubv10021286m.g, Carubv10021315m.g, Carubv10021323m.g, Carubv10021327m.g, Carubv10021333m.g, Carubv10021370m.g, Carubv10021401m.g, Carubv10021407m.g, Carubv10021430m.g, Carubv10021440m.g,
Carubv10021493m.g, Carubv10021511m.g, Carubv10021530m.g, Carubv10021601m.g, Carubv10021608m.g, Carubv10021650m.g, Carubv10021670m.g, Carubv10021673m.g, Carubv10021721m.g, Carubv10021770m.g, Carubv10021795m.g, Carubv10021799m.g, Carubv10021807m.g, Carubv10021846m.g, Carubv10021864m.g, Carubv10021891m.g, Carubv10021896m.g, Carubv10021929m.g, Carubv10021956m.g, Carubv10021968m.g, Carubv10022002m.g, Carubv10022047m.g, Carubv10022064m.g, Carubv10022119m.g, Carubv10022126m.g,
Carubv10022145m.g, Carubv10022154m.g, Carubv10022175m.g, Carubv10022209m.g, Carubv10022229m.g, Carubv10022264m.g, Carubv10022266m.g, Carubv10022278m.g, Carubv10022352m.g, Carubv10022354m.g, Carubv10022385m.g, Carubv10022387m.g, Carubv10022393m.g, Carubv10022394m.g, Carubv10022405m.g, Carubv10022413m.g, Carubv10022434m.g, Carubv10022479m.g, Carubv10022503m.g, Carubv10022508m.g, Carubv10022553m.g, Carubv10022579m.g, Carubv10022586m.g, Carubv10022617m.g, Carubv10022648m.g,
Carubv10022652m.g, Carubv10022667m.g, Carubv10022670m.g, Carubv10022673m.g, Carubv10022676m.g, Carubv10022737m.g, Carubv10022757m.g, Carubv10022810m.g, Carubv10022816m.g, Carubv10022828m.g, Carubv10022848m.g, Carubv10022870m.g, Carubv10022880m.g, Carubv10022886m.g, Carubv10022905m.g, Carubv10022938m.g, Carubv10022981m.g, Carubv10022984m.g, Carubv10022995m.g, Carubv10023037m.g, Carubv10023056m.g, Carubv10023094m.g, Carubv10023134m.g, Carubv10023147m.g, Carubv10023149m.g,
Carubv10023155m.g, Carubv10023158m.g, Carubv10023197m.g, Carubv10023213m.g, Carubv10023244m.g, Carubv10023254m.g, Carubv10023281m.g, Carubv10023387m.g, Carubv10023408m.g, Carubv10023418m.g, Carubv10023432m.g, Carubv10023473m.g, Carubv10023474m.g, Carubv10023494m.g, Carubv10023496m.g, Carubv10023506m.g, Carubv10023518m.g, Carubv10023550m.g, Carubv10023561m.g, Carubv10023568m.g, Carubv10023582m.g, Carubv10023597m.g, Carubv10023618m.g, Carubv10023651m.g, Carubv10023671m.g,
Carubv10023742m.g, Carubv10023758m.g, Carubv10023792m.g, Carubv10023795m.g, Carubv10023842m.g, Carubv10023845m.g, Carubv10023855m.g, Carubv10023865m.g, Carubv10023877m.g, Carubv10023887m.g, Carubv10023891m.g, Carubv10023913m.g, Carubv10024004m.g, Carubv10024040m.g, Carubv10024082m.g, Carubv10024100m.g, Carubv10024146m.g, Carubv10024234m.g, Carubv10024247m.g, Carubv10024267m.g, Carubv10024335m.g, Carubv10024339m.g, Carubv10024352m.g, Carubv10024367m.g, Carubv10024369m.g,
Carubv10024382m.g, Carubv10024404m.g, Carubv10024416m.g, Carubv10024420m.g, Carubv10024451m.g, Carubv10024466m.g, Carubv10024477m.g, Carubv10024482m.g, Carubv10024484m.g, Carubv10024493m.g, Carubv10024498m.g, Carubv10024537m.g, Carubv10024552m.g, Carubv10024579m.g, Carubv10024582m.g, Carubv10024591m.g, Carubv10024611m.g, Carubv10024621m.g, Carubv10024643m.g, Carubv10024656m.g, Carubv10024687m.g, Carubv10024689m.g, Carubv10024719m.g, Carubv10024748m.g, Carubv10024787m.g,
Carubv10024812m.g, Carubv10024832m.g, Carubv10024875m.g, Carubv10024919m.g, Carubv10025027m.g, Carubv10025042m.g, Carubv10025047m.g, Carubv10025075m.g, Carubv10025076m.g, Carubv10025114m.g, Carubv10025115m.g, Carubv10025132m.g, Carubv10025140m.g, Carubv10025145m.g, Carubv10025150m.g, Carubv10025192m.g, Carubv10025224m.g, Carubv10025227m.g, Carubv10025234m.g, Carubv10025245m.g, Carubv10025262m.g, Carubv10025281m.g, Carubv10025317m.g, Carubv10025323m.g, Carubv10025350m.g,
Carubv10025364m.g, Carubv10025396m.g, Carubv10025416m.g, Carubv10025444m.g, Carubv10025454m.g, Carubv10025531m.g, Carubv10025539m.g, Carubv10025546m.g, Carubv10025568m.g, Carubv10025723m.g, Carubv10025734m.g, Carubv10025742m.g, Carubv10025757m.g, Carubv10025758m.g, Carubv10025797m.g, Carubv10025811m.g, Carubv10025839m.g, Carubv10025887m.g, Carubv10025891m.g, Carubv10025913m.g, Carubv10025917m.g, Carubv10025930m.g, Carubv10025957m.g, Carubv10025982m.g, Carubv10025993m.g,
Carubv10026055m.g, Carubv10026074m.g, Carubv10026093m.g, Carubv10026096m.g, Carubv10026098m.g, Carubv10026128m.g, Carubv10026134m.g, Carubv10026135m.g, Carubv10026159m.g, Carubv10026178m.g, Carubv10026188m.g, Carubv10026195m.g, Carubv10026224m.g, Carubv10026227m.g, Carubv10026230m.g, Carubv10026231m.g, Carubv10026261m.g, Carubv10026286m.g, Carubv10026291m.g, Carubv10026296m.g, Carubv10026304m.g, Carubv10026313m.g, Carubv10026338m.g, Carubv10026357m.g, Carubv10026376m.g,
Carubv10026414m.g, Carubv10026441m.g, Carubv10026466m.g, Carubv10026467m.g, Carubv10026470m.g, Carubv10026480m.g, Carubv10026496m.g, Carubv10026498m.g, Carubv10026519m.g, Carubv10026543m.g, Carubv10026671m.g, Carubv10026681m.g, Carubv10026715m.g, Carubv10026722m.g, Carubv10026730m.g, Carubv10026733m.g, Carubv10026741m.g, Carubv10026746m.g, Carubv10026750m.g, Carubv10026768m.g, Carubv10026773m.g, Carubv10026797m.g, Carubv10026800m.g, Carubv10026814m.g, Carubv10026836m.g,
Carubv10026837m.g, Carubv10026861m.g, Carubv10026870m.g, Carubv10026892m.g, Carubv10026940m.g, Carubv10026954m.g, Carubv10026974m.g, Carubv10027014m.g, Carubv10027027m.g, Carubv10027066m.g, Carubv10027090m.g, Carubv10027092m.g, Carubv10027107m.g, Carubv10027131m.g, Carubv10027205m.g, Carubv10027218m.g, Carubv10027219m.g, Carubv10027237m.g, Carubv10027240m.g, Carubv10027267m.g, Carubv10027272m.g, Carubv10027287m.g, Carubv10027291m.g, Carubv10027311m.g, Carubv10027321m.g,
Carubv10027324m.g, Carubv10027328m.g, Carubv10027339m.g, Carubv10027347m.g, Carubv10027369m.g, Carubv10027377m.g, Carubv10027405m.g, Carubv10027407m.g, Carubv10027409m.g, Carubv10027414m.g, Carubv10027417m.g, Carubv10027428m.g, Carubv10027430m.g, Carubv10027457m.g, Carubv10027475m.g, Carubv10027534m.g, Carubv10027535m.g, Carubv10027583m.g, Carubv10027586m.g, Carubv10027596m.g, Carubv10027610m.g, Carubv10027613m.g, Carubv10027639m.g, Carubv10027662m.g, Carubv10027708m.g,
Carubv10027736m.g, Carubv10027750m.g, Carubv10027827m.g, Carubv10027842m.g, Carubv10027865m.g, Carubv10027878m.g, Carubv10027884m.g, Carubv10027946m.g, Carubv10027963m.g, Carubv10027981m.g, Carubv10028000m.g, Carubv10028022m.g, Carubv10028041m.g, Carubv10028086m.g, Carubv10028123m.g, Carubv10028131m.g, Carubv10028155m.g, Carubv10028205m.g, Carubv10028209m.g, Carubv10028235m.g, Carubv10028263m.g, Carubv10028282m.g, Carubv10028300m.g, Carubv10028311m.g, Carubv10028315m.g,
Carubv10028326m.g, Carubv10028356m.g, Carubv10028424m.g, Carubv10028430m.g, Carubv10028457m.g, Carubv10028474m.g, Carubv10028483m.g, Carubv10028484m.g, Carubv10028524m.g, Carubv10028542m.g, Carubv10028544m.g, Carubv10028554m.g, Carubv10028586m.g, Carubv10028608m.g, Carubv10028612m.g, Carubv10028618m.g, Carubv10028645m.g, Carubv10028678m.g, Carubv10028688m.g
